Ectoine biosynthesis in Salimicrobium halophilum

Class: Amine and polyamine biosynthesis. Proteins placed by automatic annotation (unreviewed entries).

Sub-pathway: L-ectoine from L-aspartate 4-semialdehyde
Step 1 of 3: diaminobutyrate--2-oxoglutarate transaminase (EC 2.6.1.76). Genes: SAMN04490247_1093 (A0A1G8RKR7)
  L-2,4-diaminobutanoate + 2-oxoglutarate = L-aspartate 4-semialdehyde + L-glutamate [RHEA:11160]
Step 2 of 3: diaminobutyrate acetyltransferase (EC 2.3.1.178). Genes: ectA (SAMN04490247_1094, A0A1G8RM13)
  L-2,4-diaminobutanoate + acetyl-CoA = (2S)-4-acetamido-2-aminobutanoate + CoA + H(+) [RHEA:16901]
Step 3 of 3: ectoine synthase (EC 4.2.1.108). Genes: ectC (SAMN04490247_1092, A0A1G8RLW9)
  (2S)-4-acetamido-2-aminobutanoate = L-ectoine + H2O [RHEA:17281]
